Pathway: alpha-Linolenic acid metabolism - Pantoea alhagi
KEGG pathway palh00592
Organism: Pantoea alhagi (Prokaryotes > Bacteria > Enterobacteria > Pantoea)
Derived from the reference map by orthology, which does not show that the pathway is active here.
Class: Metabolism > Lipid metabolism

Reactions
* 3-Oxo-OPC8-CoA => OPC6-CoA. OPC6-CoA + Acetyl-CoA <=> CoA + 3-Oxo-OPC8-CoA (R07891, EC 2.3.1.16). Catalysed by acetyl-CoA acyltransferase: B1H58_08820, B1H58_13345.
* 3-Oxo-OPC6-CoA => OPC4-CoA. OPC4-CoA + Acetyl-CoA <=> CoA + 3-Oxo-OPC6-CoA (R07895, EC 2.3.1.16). Catalysed by acetyl-CoA acyltransferase: B1H58_08820, B1H58_13345.
* 3-Oxo-OPC4-CoA => (+)-7-Isojasmonic acid CoA. (+)-7-Isojasmonic acid CoA + Acetyl-CoA <=> CoA + 3-Oxo-OPC4-CoA (R07899, EC 2.3.1.16). Catalysed by acetyl-CoA acyltransferase: B1H58_08820, B1H58_13345.
* Phosphatidylcholine => (9Z,12Z,15Z)-Octadecatrienoic acid. Phosphatidylcholine + H2O <=> 1-Acyl-sn-glycero-3-phosphocholine + (9Z,12Z,15Z)-Octadecatrienoic acid (R07859, EC 3.1.1.4). Catalysed by phospholipase A1/A2: B1H58_08700.
* Phosphatidylcholine => (9Z,12Z,15Z)-Octadecatrienoic acid. Phosphatidylcholine + H2O <=> 2-Acyl-sn-glycero-3-phosphocholine + (9Z,12Z,15Z)-Octadecatrienoic acid (R07860, EC 3.1.1.32). Catalysed by phospholipase A1/A2: B1H58_08700.
